(R)-mevalonate biosynthesis in Methanobrevibacter smithii ATCC 35061

Class: Metabolic intermediate biosynthesis. Proteins placed by automatic annotation (unreviewed entries).

Sub-pathway: (R)-mevalonate from acetyl-CoA
Step 3 of 3: hydroxymethylglutaryl-CoA reductase (NADPH) (EC 1.1.1.34). Genes: Msm_0227 (A5UJQ4)
  (R)-mevalonate + 2 NADP(+) + CoA = (3S)-3-hydroxy-3-methylglutaryl-CoA + 2 NADPH + 2 H(+) [RHEA:15989]
